A KEGG organism pathway
Organism: Methanimicrococcus hongohii (Prokaryotes > Archaea > Methanobacteriota > Methanimicrococcus)
Derived from the reference map by orthology, which does not show that the pathway is active here.
Only part of this genome's gene assignments is listed here.

Reactions
3-Hydroxyanthranilate => Cinnavalininate. 2 3-Hydroxyanthranilate + 4 Oxygen <=> Cinnavalininate + 2 Superoxide + 2 Hydrogen peroxide + 2 H+ (R02670, EC 1.11.1.6). Catalysed by catalase: katA (MmiHf6_04890).
Acetoacetyl-CoA => Acetyl-CoA. 2 Acetyl-CoA <=> CoA + Acetoacetyl-CoA (R00238, EC 2.3.1.9). Catalysed by acetyl-CoA C-acetyltransferase: MmiHf6_16260.

The pathway described above: Tryptophan metabolism - Methanimicrococcus hongohii
KEGG pathway mehf00380
Class: Metabolism > Amino acid metabolism
